Novobiocin biosynthesis - Parabacteroides absconsus
KEGG pathway pabc00401
Organism: Parabacteroides absconsus (Prokaryotes > Bacteria > Bacteroidota > Parabacteroides)
Projected from a reference pathway through KEGG orthologs, so not all of it need apply to this organism.
Only part of this genome's gene assignments is listed here.
Class: Metabolism > Biosynthesis of other secondary metabolites

[Reactions]
* L-Tyrosine <=> 3-(4-Hydroxyphenyl)pyruvate. L-Tyrosine + 2-Oxoglutarate <=> 3-(4-Hydroxyphenyl)pyruvate + L-Glutamate (R00734, EC 2.6.1.1, 2.6.1.9). Catalysed by aspartate aminotransferase: NEE14_013825, NEE14_015675; histidinol-phosphate aminotransferase: hisC (NEE14_003230).
